Glyoxylate cycle in Microbacterium radiodurans

Class: Carbohydrate metabolism. Proteins placed by automatic annotation (unreviewed entries).

Sub-pathway: (S)-malate from isocitrate
Step 2 of 2: malate synthase (EC 2.3.3.9). Genes: glcB (F6B42_00970, A0A5J5IUS7)
  glyoxylate + acetyl-CoA + H2O = (S)-malate + CoA + H(+) [RHEA:18181]
